Organism: Homo sapiens

Components:
- RGPD3 (RanBP2-like and GRIP domain-containing protein 3, UniProt A6NKT7)
- VAV2 (Guanine nucleotide exchange factor VAV2, UniProt P52735)
- SHC2 (SHC-transforming protein 2, UniProt P98077)
- RASL10B (Ras-like protein family member 10B, UniProt Q96S79)
- SDR39U1 (Epimerase family protein SDR39U1, UniProt Q9NRG7)

hu.MAP: huMAP3_09193.1
Evidence: machine learning method evidence used in automatic assertion (ECO:0008004)

Complex: Predicted complex RASL10B-RGPD3-SDR39U1-SHC2 and others
Complex Portal accession: CPX-10928